GMP biosynthesis in Nocardiopsis flavescens

Class: Purine metabolism. Proteins placed by automatic annotation (unreviewed entries).

Sub-pathway: GMP from XMP (L-Gln route)
Step 1 of 1: GMP synthase (glutamine-hydrolyzing) (EC 6.3.5.2). Genes: guaA (SAMN05421803_103253, A0A1M6G334)
  XMP + L-glutamine + ATP + H2O = GMP + L-glutamate + AMP + diphosphate + 2 H(+) [RHEA:11680]
